Peptostreptococcus porci GAI11004
=================================

Carbohydrate-active enzymes of this genome, by CAZy family (locus or protein name [GenBank protein]).
Taxonomy ID: 2652282
Lineage: cellular organisms; Bacteria; Bacillati; Bacillota; Clostridia; Peptostreptococcales; Peptostreptococcaceae; Peptostreptococcus
Glycoside Hydrolases (GH) in 9 proteins; GlycosylTransferases (GT) in 24 proteins; Carbohydrate Esterases (CE) in 3 proteins; Carbohydrate-Binding Modules (CBM) in 4 proteins

GH13 (2): GAI11004_19240 (MalL) [BFF73986.1]; GAI11004_07570 [BFF72819.1]
GH23 (3): GAI11004_02220 (fragment) [BFF72284.1]; GAI11004_09370 [BFF72999.1]; GAI11004_09500 [BFF73012.1]
GH65 (1): GAI11004_19230 (MdxK) [BFF73985.1]
GH73 (1): GAI11004_08820 (AcD) [BFF72944.1]
GH77 (1): GAI11004_07560 (MalQ) [BFF72818.1]
GT1 (2): GAI11004_18930 (fragment) [BFF73955.1]; GAI11004_18940 (PssE) (fragment) [BFF73956.1]
GT2 (8): GAI11004_04930 [BFF72555.1]; GAI11004_11910 [BFF73253.1]; GAI11004_11070 [BFF73169.1]; GAI11004_18990 [BFF73961.1]; GAI11004_11030 [BFF73165.1]; GAI11004_11060 [BFF73168.1]; GAI11004_07890 [BFF72851.1]; GAI11004_04960 [BFF72558.1]
GT4 (3): GAI11004_18950 [BFF73957.1]; GAI11004_11690 [BFF73231.1]; GAI11004_11010 [BFF73163.1]
GT5 (1): GAI11004_07610 (GlgA) [BFF72823.1]
GT28 (3): GAI11004_19130 [BFF73975.1]; GAI11004_04600 [BFF72522.1]; GAI11004_10390 (MurG) [BFF73101.1]
GT32 (1): GAI11004_18970 (fragment) [BFF73959.1]
GT35 (1): GAI11004_07620 (GlgP) [BFF72824.1]
GT51 (2): GAI11004_08630 [BFF72925.1]; GAI11004_15480 [BFF73610.1]
GT119 (1): GAI11004_05830 (RodA) [BFF72645.1]
GT125 (2): GAI11004_18980 (fragment) [BFF73960.1]; GAI11004_11040 [BFF73166.1]
CE4 (2): GAI11004_04610 [BFF72523.1]; GAI11004_07040 [BFF72766.1]
CE9 (1): GAI11004_08690 (NagA) [BFF72931.1]
CBM32 (3): GAI11004_03150 [BFF72377.1]; GAI11004_01190 [BFF72181.1]; GAI11004_02550 [BFF72317.1]
CBM48+GH13 (1): GAI11004_07580 (GlgB) [BFF72820.1]